Pathway: beta-Lactam resistance - Pseudomonas koreensis
KEGG pathway pkr01501
Organism: Pseudomonas koreensis (Prokaryotes > Bacteria > other Gammaproteobacteria > Pseudomonas)
The steps and any description are KEGG's general ones. This genome's genes are matched to them by orthology.
Class: Human Diseases > Drug resistance: antimicrobial

## Interactions and regulation (reference wiring, genes placed by orthology)
Key: -> activation, -| inhibition, => induced expression, =| repressed expression, --- binding, -+- dissociation, ..> indirect effect, -/- lost interaction, ... state change.
UDPMurNAc(oyl-L-Ala-D-gamma-Glu-L-Lys-D-Ala-D-Ala) -| AYO71_20170 [ampR]
AYO71_20170 [ampR] =| ampC
Colistin (INN)/Polymyxin B (INN) -> AYO71_18695 [parS] (indirect effect)
AYO71_18695 [parS] -> AYO71_18700 [parR] (phosphorylation)
AYO71_18700 [parR] =| AYO71_24045 [oprD]/AYO71_17105 [oprD]
AYO71_24045 [oprD]/AYO71_17105 [oprD] -> beta-Lactam antibiotics
beta-Lactam antibiotics -| AYO71_04775 [mrcA]; AYO71_21335 [mrdA]/AYO71_26705 [mrdA]; AYO71_25280 [ftsI]; the complex of AYO71_09150 [acrB]/AYO71_17540 [acrB]/AYO71_24390 [acrB] + AYO71_09155 [acrA]/AYO71_17535 [acrA]/AYO71_24385 [acrA] + AYO71_05210 [tolC]/AYO71_09145 [oprM]
beta-Lactam antibiotics -> AYO71_08730 [ampG] (indirect effect)
AYO71_08730 [ampG] -> AYO71_21215 [nagZ] (indirect effect)
AYO71_21215 [nagZ] -| AYO71_20170 [ampR] (indirect effect)
ampC -| beta-Lactam antibiotics

## Genes
AYO71_24045: porin [K18093; EC 3.4.21.-]
AYO71_17105: hypothetical protein [K18093; EC 3.4.21.-]
AYO71_08730: AmpG family muropeptide MFS transporter [K08218]
AYO71_21215: beta-N-acetylhexosaminidase [K01207; EC 3.2.1.52]
AYO71_20170: LysR family transcriptional regulator [K17850]
ampC (AYO71_20175): class C beta-lactamase [K01467; EC 3.5.2.6]
AYO71_18695: two-component sensor histidine kinase [K18072; EC 2.7.13.3]
AYO71_18700: DNA-binding response regulator [K18073]
AYO71_09155: efflux transporter periplasmic adaptor subunit [K03585]
AYO71_17535: efflux transporter periplasmic adaptor subunit [K03585]
AYO71_24385: efflux transporter periplasmic adaptor subunit [K03585]
AYO71_09150: multidrug efflux RND transporter permease subunit [K18138]
AYO71_17540: multidrug efflux RND transporter permease subunit [K18138]
AYO71_24390: acriflavine resistance protein B [K18138]
AYO71_09145: multidrug transporter [K18139]
AYO71_05210: channel protein TolC [K12340]
AYO71_04775: peptidase [K05366; EC 2.4.99.28, 3.4.16.4]
AYO71_21335: penicillin-binding protein 2 [K05515; EC 3.4.16.4]
AYO71_26705: penicillin-binding protein 2 [K05515; EC 3.4.16.4]
AYO71_25280: cell division protein [K03587; EC 3.4.16.4]
